# Chromatin organisation > nucleosome remodeling > other chromatin remodeling activities > Rad5/16-like group

Organism: Lolium perenne
Source: MapMan bin assignment (PLAZA 5.0)

Chromatin organisation > nucleosome remodeling > other chromatin remodeling activities > Rad5/16-like group > chromatin remodeling factor (Rad5) (5):
- V3.Lp_chr2_0G3782
- V3.Lp_chr6_0G3890
- V3.Lp_chr7_0.1G7060
- V3.Lp_chr7_0.1G6896
- V3.Lp_chr2_0G21712

Chromatin organisation > nucleosome remodeling > other chromatin remodeling activities > Rad5/16-like group > chromatin remodeling factor (Rad5-like) (1):
- V3.Lp_chr2_0G7952

Chromatin organisation > nucleosome remodeling > other chromatin remodeling activities > Rad5/16-like group > chromatin remodeling factor (Ris1) (3):
V3.Lp_chr3_0G19326 V3.Lp_chr7_0.1G7060 V3.Lp_chr2_0G21712

Identifier: 12.4.8.3
Parent bin: Chromatin organisation > nucleosome remodeling > other chromatin remodeling activities
Child terms with annotated genes: Chromatin organisation > nucleosome remodeling > other chromatin remodeling activities > Rad5/16-like group > chromatin remodeling factor (Rad5) (5); Chromatin organisation > nucleosome remodeling > other chromatin remodeling activities > Rad5/16-like group > chromatin remodeling factor (Rad5-like) (1); Chromatin organisation > nucleosome remodeling > other chromatin remodeling activities > Rad5/16-like group > chromatin remodeling factor (Ris1) (3)
